# Chloroalkane and chloroalkene degradation - Desulfovibrio mangrovi
KEGG pathway psyf00625
Organism: Desulfovibrio mangrovi (Prokaryotes > Bacteria > Thermodesulfobacteriota > Desulfovibrio)
Projected from a reference pathway through KEGG orthologs, so not all of it need apply to this organism.
Only part of this genome's gene assignments is listed here.
Class: Metabolism > Xenobiotics biodegradation and metabolism

[Reactions]
  trans-3-Chloro-2-propene-1-ol => trans-3-Chloroallyl aldehyde. trans-3-Chloro-2-propene-1-ol + NAD+ <=> trans-3-Chloroallyl aldehyde + NADH + H+ (R05233, EC 1.1.1.1). Catalysed by alcohol dehydrogenase: N1030_03930.
  cis-3-Chloro-2-propene-1-ol => cis-3-Chloroallyl aldehyde. cis-3-Chloro-2-propene-1-ol + NAD+ <=> cis-3-Chloroallyl aldehyde + NADH + H+ (R05234, EC 1.1.1.1). Catalysed by alcohol dehydrogenase: N1030_03930.
  Acetylene => Ethylene. Acetylene + Reduced ferredoxin + 2 H+ + ATP + H2O <=> Ethylene + Oxidized ferredoxin + ADP + Orthophosphate (R05496, EC 1.18.6.1). Catalysed by nitrogenase molybdenum-iron protein alpha chain: nifD (N1030_07235); nitrogenase iron protein NifH: nifH (N1030_07220); nitrogenase molybdenum-iron protein beta chain: nifK (N1030_07240).
